# Cysteine and methionine metabolism - Ceratina calcarata (carpenter bee)
KEGG pathway ccal00270
Organism: Ceratina calcarata (carpenter bee) (Eukaryotes > Animals > Insects > Hymenoptera)
Derived from the reference map by orthology, which does not show that the pathway is active here.
Class: Metabolism > Amino acid metabolism

Cysteine and methionine are sulfur-containing amino acids. Cysteine is synthesized from serine through different pathways in different organism groups. In bacteria and plants, cysteine is converted from serine (via acetylserine) by transfer of hydrogen sulfide. In animals, methionine-derived homocysteine is used as sulfur source and its condensation product with serine (cystathionine) is converted to cysteine. Cysteine is metabolized to pyruvate in multiple routes. Methionine is an essential amino acid, which animals cannot synthesize. In bacteria and plants, methionine is synthesized from aspartate. S-Adenosylmethionine (SAM), synthesized from methionine and ATP, is a methyl group donor in many important transfer reactions including DNA methylation for regulation of gene expression. SAM may also be used to regenerate methionine in the methionine salvage pathway.

Methionine degradation (module M00035, complete in this genome):
Step 1: L-Methionine => S-Adenosyl-L-methionine. Orthophosphate + Diphosphate + S-Adenosyl-L-methionine <=> ATP + L-Methionine + H2O (R00177, EC 2.5.1.6). Catalysed by S-adenosylmethionine synthetase: 108622552, Sam-S (108629280).
Step 2: S-Adenosyl-L-methionine => S-Adenosyl-L-homocysteine. S-Adenosyl-L-methionine + DNA cytosine <=> S-Adenosyl-L-homocysteine + 5-Methylcytosine in DNA (R04858, EC 2.1.1.37). Catalysed by DNA (cytosine-5)-methyltransferase 1: 108626101, Dnmt1a (108627115).
Step 3: S-Adenosyl-L-homocysteine => L-Homocysteine. S-Adenosyl-L-homocysteine + H2O <=> Adenosine + L-Homocysteine (R00192, EC 3.13.2.1). Catalysed by adenosylhomocysteinase: Ahcy (108624421), 108629869.
Step 4: L-Serine + L-Homocysteine => L-Cystathionine. L-Serine + L-Homocysteine <=> L-Cystathionine + H2O (R01290, EC 4.2.1.22). Catalysed by cystathionine beta-synthase: Cbs (108623570).

Methionine salvage pathway (module M00034, partly present):
Step 1: L-Methionine => S-Adenosyl-L-methionine. Reaction R00177 (108622552, Sam-S), as in step 1 of module M00035.
Step 2: S-Adenosyl-L-methionine => S-Adenosylmethioninamine. S-Adenosyl-L-methionine + H+ <=> S-Adenosylmethioninamine + CO2 (R00178, EC 4.1.1.50). Catalysed by S-adenosylmethionine decarboxylase: SamDC (108622385).
Step 3: S-Adenosylmethioninamine => 5'-Methylthioadenosine. S-Adenosylmethioninamine + Putrescine <=> 5'-Methylthioadenosine + Spermidine (R01920, EC 2.5.1.16). Catalysed by spermidine synthase: SpdS (108631477).
Step 4: 5'-Methylthioadenosine => 5-Methylthio-D-ribose. Reaction R01401. No gene is listed for this step.
Step 5: 5-Methylthio-D-ribose => S-Methyl-5-thio-D-ribose 1-phosphate. Reaction R04143. No gene is listed for this step.
Alternative to steps 4-5: 5'-Methylthioadenosine => S-Methyl-5-thio-D-ribose 1-phosphate. 5'-Methylthioadenosine + Orthophosphate <=> Adenine + S-Methyl-5-thio-D-ribose 1-phosphate (R01402, EC 2.4.2.28). Catalysed by 5'-methylthioadenosine phosphorylase: 108632008.
Step 6: S-Methyl-5-thio-D-ribose 1-phosphate <=> S-Methyl-5-thio-D-ribulose 1-phosphate (R04420, EC 5.3.1.23). Catalysed by methylthioribose-1-phosphate isomerase: 108623416.
Step 7: S-Methyl-5-thio-D-ribulose 1-phosphate => 2,3-Diketo-5-methylthiopentyl-1-phosphate. S-Methyl-5-thio-D-ribulose 1-phosphate <=> 2,3-Diketo-5-methylthiopentyl-1-phosphate + H2O (R07392, EC 4.2.1.109). Catalysed by methylthioribulose-1-phosphate dehydratase: 108627424, 108630303.
Step 8: 2,3-Diketo-5-methylthiopentyl-1-phosphate => 2-Hydroxy-3-keto-5-methylthiopentenyl-1-phosphate. Reaction R07393. No gene is listed for this step.
Step 9: 2-Hydroxy-3-keto-5-methylthiopentenyl-1-phosphate => 1,2-Dihydroxy-5-(methylthio)pent-1-en-3-one. Reaction R07394. No gene is listed for this step.
Step 10: 1,2-Dihydroxy-5-(methylthio)pent-1-en-3-one => 4-Methylthio-2-oxobutanoic acid. 1,2-Dihydroxy-5-(methylthio)pent-1-en-3-one + Oxygen <=> 4-Methylthio-2-oxobutanoic acid + Formate (R07364, EC 1.13.11.54). Catalysed by 1,2-dihydroxy-3-keto-5-methylthiopentene dioxygenase: Adi1 (108630627).
Step 11: 4-Methylthio-2-oxobutanoic acid => L-Methionine. 4-Methylthio-2-oxobutanoic acid + L-Glutamate <=> L-Methionine + 2-Oxoglutarate (R07396, EC 2.6.1.5). Catalysed by tyrosine aminotransferase: Tat (108628868).

Further reactions:
L-Cystathionine => L-Homocysteine. L-Cystathionine + H2O <=> L-Homocysteine + Ammonia + Pyruvate (R01286, EC 4.4.1.13). Catalysed by kynurenine---oxoglutarate transaminase / cysteine-S-conjugate beta-lyase / glutamine---phenylpyruvate transaminase: Kyat (108633067).
L-Cystathionine <=> L-Cysteine. L-Cystathionine + H2O <=> L-Cysteine + Ammonia + 2-Oxobutanoate (R01001, EC 4.4.1.1). Catalysed by cystathionine gamma-lyase: Cth (108626447).
S-Adenosyl-L-methionine => S-Adenosyl-L-homocysteine. S-Adenosyl-L-methionine + Glycine <=> S-Adenosyl-L-homocysteine + Sarcosine (R00367, EC 2.1.1.20). Catalysed by glycine N-methyltransferase: Gnmt (108624035).
S-Adenosylmethioninamine => 5'-Methylthioadenosine. S-Adenosylmethioninamine + Spermidine <=> 5'-Methylthioadenosine + Spermine (R02869, EC 2.5.1.22). Catalysed by spermine synthase: Sms (108622646).
1,2-Dihydroxy-5-(methylthio)pent-1-en-3-one => 3-(Methylthio)propanoate. 1,2-Dihydroxy-5-(methylthio)pent-1-en-3-one + Oxygen <=> 3-(Methylthio)propanoate + Formate + CO (R07363, EC 1.13.11.53). Catalysed by 1,2-dihydroxy-3-keto-5-methylthiopentene dioxygenase: Adi1.
L-Homocysteine => L-Methionine. S-Methyl-L-methionine + L-Homocysteine <=> 2 L-Methionine (R11063, EC 2.1.1.10). Catalysed by homocysteine S-methyltransferase: 108622448, 108622450.
2-Oxobutanoate <=> (S)-2-Aminobutanoate. (S)-2-Aminobutanoate + 2-Oxoglutarate <=> 2-Oxobutanoate + L-Glutamate (R10991, EC 2.6.1.42). Catalysed by branched-chain amino acid aminotransferase: Bcat (108631561).
(S)-2-Aminobutanoate => gamma-L-Glutamyl-L-2-aminobutyrate. ATP + L-Glutamate + (S)-2-Aminobutanoate <=> ADP + Orthophosphate + gamma-L-Glutamyl-L-2-aminobutyrate (R10993, EC 6.3.2.2). Catalysed by glutamate---cysteine ligase catalytic subunit: Gclc (108626090); glutamate---cysteine ligase regulatory subunit: Gclm (108628846).
gamma-L-Glutamyl-L-2-aminobutyrate => Ophthalmate. ATP + gamma-L-Glutamyl-L-2-aminobutyrate + Glycine <=> ADP + Orthophosphate + Ophthalmate (R10994, EC 6.3.2.3). Catalysed by glutathione synthase: 108623194, 108631461.
2-Oxobutanoate <=> (S)-2-Aminobutanoate. L-Alanine + 2-Oxobutanoate <=> Pyruvate + (S)-2-Aminobutanoate (R10992, EC 2.6.1.44). Catalysed by alanine-glyoxylate transaminase / (R)-3-amino-2-methylpropionate-pyruvate transaminase: 108624048.
L-Cysteine <=> Pyruvate. L-Cysteine + H2O <=> Hydrogen sulfide + Pyruvate + Ammonia (R00782, EC 4.4.1.1, 4.4.1.13). Catalysed by kynurenine---oxoglutarate transaminase / cysteine-S-conjugate beta-lyase / glutamine---phenylpyruvate transaminase: Kyat; cystathionine gamma-lyase: Cth.
L-Cysteine => 3-Sulfino-L-alanine. L-Cysteine + Oxygen <=> 3-Sulfino-L-alanine (R00893, EC 1.13.11.20). Catalysed by cysteine dioxygenase: 108622094.
3-Sulfino-L-alanine => 3-Sulfinylpyruvate. 3-Sulfino-L-alanine + 2-Oxoglutarate <=> 3-Sulfinylpyruvate + L-Glutamate (R02619, EC 2.6.1.1). Catalysed by aspartate aminotransferase, cytoplasmic: Got1 (108630606); aspartate aminotransferase, mitochondrial: Got2 (108625834).
Mercaptopyruvate => 3-Mercaptolactate. 3-Mercaptolactate + NAD+ <=> Mercaptopyruvate + NADH + H+ (R03104, EC 1.1.1.27). Catalysed by L-lactate dehydrogenase: 108625675, 108625676, 108625697, 108625711, 108628658.
L-Cysteine <=> Mercaptopyruvate. L-Cysteine + 2-Oxoglutarate <=> Mercaptopyruvate + Glutamate (R00896, EC 2.6.1.1). Catalysed by aspartate aminotransferase, cytoplasmic: Got1; aspartate aminotransferase, mitochondrial: Got2.
L-Cysteate <=> 3-Sulfopyruvate. L-Cysteate + 2-Oxoglutarate <=> 3-Sulfopyruvate + L-Glutamate (R02433, EC 2.6.1.1). Catalysed by aspartate aminotransferase, cytoplasmic: Got1; aspartate aminotransferase, mitochondrial: Got2.
L-Cystine => Thiocysteine. L-Cystine + H2O <=> Pyruvate + Ammonia + Thiocysteine (R02408, EC 4.4.1.1, 4.4.1.13). Catalysed by kynurenine---oxoglutarate transaminase / cysteine-S-conjugate beta-lyase / glutamine---phenylpyruvate transaminase: Kyat; cystathionine gamma-lyase: Cth.
O-Phospho-L-serine <=> 3-Phosphonooxypyruvate. O-Phospho-L-serine + 2-Oxoglutarate <=> 3-Phosphonooxypyruvate + L-Glutamate (R04173, EC 2.6.1.52). Catalysed by phosphoserine aminotransferase: 108624135.
3-Phosphonooxypyruvate <=> 3-Phospho-D-glycerate. 3-Phospho-D-glycerate + NAD+ <=> 3-Phosphonooxypyruvate + NADH + H+ (R01513, EC 1.1.1.95). Catalysed by D-3-phosphoglycerate dehydrogenase / 2-oxoglutarate reductase: 108630182.
(2R)-3-Sulfolactate <=> 3-Sulfopyruvate. (2R)-3-Sulfolactate + NAD+ <=> 3-Sulfopyruvate + NADH + H+ (R07136, EC 1.1.1.37). Catalysed by malate dehydrogenase: 108631581; malate dehydrogenase: Mdh2 (108628244), 108628543, 108628544, 108631640.

Modules complete in this genome:
Methionine degradation (M00035)
Cysteine biosynthesis, homocysteine + serine => cysteine (M00338)
